Organism: Olea europaea
Source: MapMan bin assignment (PLAZA 5.0)

Galactinol synthase (14):
Oeu000077.1, Oeu000078.1, Oeu000079.1, Oeu000080.1, Oeu001733.3, Oeu009095.1, Oeu014219.1, Oeu019840.1, Oeu024969.1, Oeu038055.1, Oeu052940.1, Oeu054061.1, Oeu056407.1, Oeu056730.1

Raffinose synthase (6):
Oeu024711.1, Oeu031895.2, Oeu049925.1, Oeu054617.1, Oeu057058.1, Oeu063469.1

Stachyose synthase (3):
Oeu049925.1 Oeu031895.2 Oeu064820.1

Raffinose alpha-galactosidase (2):
Oeu032994.1 Oeu033147.3

Galactinol-sucrose galactosyltransferase (7):
Oeu000513.1, Oeu019691.1, Oeu032453.1, Oeu038256.1, Oeu052178.1, Oeu055965.1, Oeu062675.1

MapMan bin: Carbohydrate metabolism > oligosaccharide metabolism
Identifier: 3.4
Parent bin: Carbohydrate metabolism
Child terms with annotated genes: Carbohydrate metabolism > oligosaccharide metabolism > galactinol synthase (14); Carbohydrate metabolism > oligosaccharide metabolism > raffinose synthase (6); Carbohydrate metabolism > oligosaccharide metabolism > stachyose synthase (3); Carbohydrate metabolism > oligosaccharide metabolism > raffinose alpha-galactosidase (2); Carbohydrate metabolism > oligosaccharide metabolism > galactinol-sucrose galactosyltransferase (7)
